A KEGG organism pathway
Organism: Thermococcus aggregans (Prokaryotes > Archaea > Methanobacteriota > Thermococcus)
Derived from the reference map by orthology, which does not show that the pathway is active here.
Only part of this genome's gene assignments is listed here.

[Reactions]
- Biotin => Biotinyl-5'-AMP. ATP + Biotin <=> Diphosphate + Biotinyl-5'-AMP (R01074, EC 6.3.4.15). Catalysed by BirA family transcriptional regulator, biotin operon repressor / biotin---[acetyl-CoA-carboxylase] ligase: NF865_06750.
- Biotinyl-5'-AMP => Holo-[carboxylase]. Biotinyl-5'-AMP + Apo-[carboxylase] <=> AMP + Holo-[carboxylase] (R05145, EC 6.3.4.15). Catalysed by BirA family transcriptional regulator, biotin operon repressor / biotin---[acetyl-CoA-carboxylase] ligase: NF865_06750.

Name of this pathway: Biotin metabolism - Thermococcus aggregans
KEGG pathway tagg00780
Class: Metabolism > Metabolism of cofactors and vitamins
